Clusters of the STRING functional association network
Organism: Thermosynechococcus elongatus

Aminoacyl-tRNA synthetase: tyrS (Tyrosyl tRNA synthetase); lysS (lysyl-tRNA synthetase); gltX (glutamyl-tRNA synthetase); pheT (phenylalanyl-tRNA synthetase); pheS (phenylalanyl-tRNA synthetase alpha chain); metS (methionyl-tRNA synthetase); proS (proline-tRNA ligase); argS (arginyl-tRNA-synthetase); aspS (aspartyl-tRNA synthetase); valS (valyl-tRNA synthetase); serS (seryl-tRNA synthetase); cysS (cysteinyl-tRNA synthetase); hisS (histidyl-tRNA synthetase); leuS (leucyl-tRNA synthetase); alaS (alanyl-tRNA synthetase); ileS (isoleucyl-tRNA synthetase)
Aminoacyl-tRNA synthetase: tyrS (Tyrosyl tRNA synthetase); lysS (lysyl-tRNA synthetase); gltX (glutamyl-tRNA synthetase); pheT (phenylalanyl-tRNA synthetase); pheS (phenylalanyl-tRNA synthetase alpha chain); metS (methionyl-tRNA synthetase); proS (proline-tRNA ligase); argS (arginyl-tRNA-synthetase); leuS (leucyl-tRNA synthetase); ileS (isoleucyl-tRNA synthetase)
Aminoacyl-tRNA synthetase, class I, conserved site, and tRNA synthetases class II (D, K and N): lysS (lysyl-tRNA synthetase); gltX (glutamyl-tRNA synthetase); proS (proline-tRNA ligase); argS (arginyl-tRNA-synthetase); ileS (isoleucyl-tRNA synthetase)
Aminoacyl-tRNA synthetase: aspS (aspartyl-tRNA synthetase); valS (valyl-tRNA synthetase); serS (seryl-tRNA synthetase); cysS (cysteinyl-tRNA synthetase); hisS (histidyl-tRNA synthetase); alaS (alanyl-tRNA synthetase)
tRNA pseudouridine synthesis, and NusB family: tlr0107 (tRNA-pseudouridine synthase I); sun (RNA-binding protein); ribF (Riboflavin biosynthesis protein); tlr1606 (tRNA pseudouridine synthase B); fmt (methionyl-tRNA formyltransferase)
Mixed, incl. 50S ribosomal protein L30e-like, and GTP binding domain: tlr0137 (Peptidyl-prolyl cis-trans isomerase); tlr0535 (Glucose inhibited division protein); tlr0823 (ORF_ID:tlr0823); tlr0961 (Thiophen and furan oxidation protein); tll1042 (ORF_ID:tll1042); tlr1222 (Ribosomal silencing factor RsfS); tll1433 (ORF_ID:tll1433); tlr1507 (Ribosome biogenesis GTPase A); tll1538 (Ribosomal large subunit pseudouridine synthase D); gidB (Glucose inhibited division protein B); acp (Acyl carrier protein); tll1968 (ORF_ID:tll1968)
Mixed, incl. rRNA pseudouridine synthesis, and 50S ribosomal protein L30e-like: tlr1222 (Ribosomal silencing factor RsfS); tlr1507 (Ribosome biogenesis GTPase A); tll1538 (Ribosomal large subunit pseudouridine synthase D); acp (Acyl carrier protein); tll1968 (ORF_ID:tll1968)
Mixed, incl. NUDIX hydrolase, conserved site, and Pentapeptide repeat: tlr0837 (ORF_ID:tlr0837); tlr1140 (ORF_ID:tlr1140); tlr1143 (ORF_ID:tlr1143); tll1399 (ORF_ID:tll1399); tll2064 (Mutator MutT protein)
Mixed, incl. R3H domain, and RNA 5-end processing: tll0039 (ORF_ID:tll0039); tsr0564 (Putative membrane protein insertion efficiency factor); tll0599 (ORF_ID:tll0599); tll0601 (Ribonuclease P protein component); tlr1053 (ORF_ID:tlr1053)
DNA repair, and DNA replication: recJ (single-strand-DNA-specific exonuclease); uvrA (Excinuclease ABC subunit A); rnhA (Ribonuclease H); tll0312 (DNA helicase); tlr0333 (Probable endolytic peptidoglycan transglycosylase RlpA); tll0415 (Primosomal replication factor Y); sigC (Group 2 RNA polymerase sigma factor); dnaX (DNA polymerase III delta prime subunit); ruvA (Holliday junction DNA helicase); dnaA (Chromosomal replication initiator protein); gyrB (DNA gyrase subunit B); tlr0656 (Pseudouridylate synthase); rhnB (Ribonuclease H); recG (DNA recombinase); recQ (ATP-dependent DNA helicase); tlr0897 (ORF_ID:tlr0897); tlr0898 (Dephospho-CoA kinase); tsl1081 (ORF_ID:tsl1081); tlr1082 (ORF_ID:tlr1082); radA (DNA repair protein); tlr1132 (DNA polymerase III gamma and tau subunits); ruvC (Holliday juction resolvase); tll1243 (ORF_ID:tll1243); dnaG (DNA primase); polA (DNA polymerase I); gyrA (DNA gyrase A subunit); ssb (Single-stranded DNA-binding protein); fpg (formamidopyrimidine-DNA glycosylase); tlr1573 (ORF_ID:tlr1573); tll1641 (Endonuclease III); uvrC (Excinuclease ABC subunit C); tlr1785 (Exodeoxyribonuclease III); topA (DNA topoisomerase I); tll1899 (ORF_ID:tll1899); tlr2033 (Excinuclease ABC subunit B); dnaE (DNA polymerase III alpha subunit); dnaE-2 (DNA polymerase III alpha subunit); recA (Recombination protein); recR (Recombination protein); tlr2234 (DNA repair protein RecO); tlr2240 (DNA mismatch repair protein); ruvB (Holliday junction DNA helicase); tll2267 (DNA-binding protein HU); dnaN (DNA polymerase III beta subunit); dnaB (Replicative DNA helicase); recF (DNA repair and genetic recombination protein); tll2445 (ORF_ID:tll2445); tll2447 (N-acyl-L-amino acid amidohydrolase); pcrA (ATP-dependent helicase); mutL (DNA mismatch repair protein); mutS (DNA mismatch repair protein)
DNA repair, and DNA replication: recJ (single-strand-DNA-specific exonuclease); uvrA (Excinuclease ABC subunit A); tll0312 (DNA helicase); tlr0333 (Probable endolytic peptidoglycan transglycosylase RlpA); tll0415 (Primosomal replication factor Y); sigC (Group 2 RNA polymerase sigma factor); dnaX (DNA polymerase III delta prime subunit); ruvA (Holliday junction DNA helicase); dnaA (Chromosomal replication initiator protein); gyrB (DNA gyrase subunit B); tlr0656 (Pseudouridylate synthase); recG (DNA recombinase); recQ (ATP-dependent DNA helicase); tlr0897 (ORF_ID:tlr0897); tlr0898 (Dephospho-CoA kinase); radA (DNA repair protein); tlr1132 (DNA polymerase III gamma and tau subunits); ruvC (Holliday juction resolvase); tll1243 (ORF_ID:tll1243); dnaG (DNA primase); polA (DNA polymerase I); gyrA (DNA gyrase A subunit); ssb (Single-stranded DNA-binding protein); fpg (formamidopyrimidine-DNA glycosylase); tlr1573 (ORF_ID:tlr1573); tll1641 (Endonuclease III); uvrC (Excinuclease ABC subunit C); tlr1785 (Exodeoxyribonuclease III); topA (DNA topoisomerase I); tll1899 (ORF_ID:tll1899); tlr2033 (Excinuclease ABC subunit B); dnaE (DNA polymerase III alpha subunit); dnaE-2 (DNA polymerase III alpha subunit); recA (Recombination protein); recR (Recombination protein); tlr2234 (DNA repair protein RecO); tlr2240 (DNA mismatch repair protein); ruvB (Holliday junction DNA helicase); tll2267 (DNA-binding protein HU); dnaN (DNA polymerase III beta subunit); dnaB (Replicative DNA helicase); pcrA (ATP-dependent helicase); mutL (DNA mismatch repair protein); mutS (DNA mismatch repair protein)
Homologous recombination, and ATP-dependent activity, acting on DNA: recJ (single-strand-DNA-specific exonuclease); uvrA (Excinuclease ABC subunit A); tll0312 (DNA helicase); tlr0333 (Probable endolytic peptidoglycan transglycosylase RlpA); tll0415 (Primosomal replication factor Y); sigC (Group 2 RNA polymerase sigma factor); dnaX (DNA polymerase III delta prime subunit); ruvA (Holliday junction DNA helicase); dnaA (Chromosomal replication initiator protein); gyrB (DNA gyrase subunit B); recG (DNA recombinase); recQ (ATP-dependent DNA helicase); radA (DNA repair protein); tlr1132 (DNA polymerase III gamma and tau subunits); ruvC (Holliday juction resolvase); tll1243 (ORF_ID:tll1243); dnaG (DNA primase); polA (DNA polymerase I); gyrA (DNA gyrase A subunit); ssb (Single-stranded DNA-binding protein); tlr1573 (ORF_ID:tlr1573); uvrC (Excinuclease ABC subunit C); topA (DNA topoisomerase I); tll1899 (ORF_ID:tll1899); tlr2033 (Excinuclease ABC subunit B); dnaE (DNA polymerase III alpha subunit); dnaE-2 (DNA polymerase III alpha subunit); recA (Recombination protein); recR (Recombination protein); tlr2234 (DNA repair protein RecO); tlr2240 (DNA mismatch repair protein); ruvB (Holliday junction DNA helicase); tll2267 (DNA-binding protein HU); dnaN (DNA polymerase III beta subunit); dnaB (Replicative DNA helicase); pcrA (ATP-dependent helicase); mutL (DNA mismatch repair protein); mutS (DNA mismatch repair protein)
DNA damage, and DNA helicase, UvrD/REP type: uvrA (Excinuclease ABC subunit A); tll0312 (DNA helicase); tlr0333 (Probable endolytic peptidoglycan transglycosylase RlpA); ruvA (Holliday junction DNA helicase); recG (DNA recombinase); recQ (ATP-dependent DNA helicase); radA (DNA repair protein); ruvC (Holliday juction resolvase); polA (DNA polymerase I); uvrC (Excinuclease ABC subunit C); topA (DNA topoisomerase I); tll1899 (ORF_ID:tll1899); tlr2033 (Excinuclease ABC subunit B); recA (Recombination protein); recR (Recombination protein); tlr2234 (DNA repair protein RecO); tlr2240 (DNA mismatch repair protein); ruvB (Holliday junction DNA helicase); pcrA (ATP-dependent helicase); mutL (DNA mismatch repair protein); mutS (DNA mismatch repair protein)
DNA repair, and DNA helicase, UvrD/REP type: uvrA (Excinuclease ABC subunit A); tll0312 (DNA helicase); ruvA (Holliday junction DNA helicase); recG (DNA recombinase); recQ (ATP-dependent DNA helicase); ruvC (Holliday juction resolvase); polA (DNA polymerase I); uvrC (Excinuclease ABC subunit C); topA (DNA topoisomerase I); tlr2033 (Excinuclease ABC subunit B); recA (Recombination protein); recR (Recombination protein); tlr2234 (DNA repair protein RecO); ruvB (Holliday junction DNA helicase); pcrA (ATP-dependent helicase)
SOS response, and ATP-dependent DNA helicase RecG/Transcription-repair-coupling factor: uvrA (Excinuclease ABC subunit A); ruvA (Holliday junction DNA helicase); recG (DNA recombinase); ruvC (Holliday juction resolvase); uvrC (Excinuclease ABC subunit C); tlr2033 (Excinuclease ABC subunit B); ruvB (Holliday junction DNA helicase)
Mixed, incl. DNA helicase, UvrD/REP type, and 3-5 exonuclease: tll0312 (DNA helicase); recQ (ATP-dependent DNA helicase); polA (DNA polymerase I); topA (DNA topoisomerase I); recA (Recombination protein); pcrA (ATP-dependent helicase)
DNA replication, and DNA topoisomerase, type IIA-like domain superfamily: sigC (Group 2 RNA polymerase sigma factor); dnaX (DNA polymerase III delta prime subunit); gyrB (DNA gyrase subunit B); tlr1132 (DNA polymerase III gamma and tau subunits); dnaG (DNA primase); gyrA (DNA gyrase A subunit); tlr1573 (ORF_ID:tlr1573); dnaE (DNA polymerase III alpha subunit); dnaE-2 (DNA polymerase III alpha subunit); dnaN (DNA polymerase III beta subunit); dnaB (Replicative DNA helicase)
DNA polymerase complex, and DNA polymerase III, alpha subunit: dnaX (DNA polymerase III delta prime subunit); tlr1132 (DNA polymerase III gamma and tau subunits); tlr1573 (ORF_ID:tlr1573); dnaE (DNA polymerase III alpha subunit); dnaE-2 (DNA polymerase III alpha subunit); dnaN (DNA polymerase III beta subunit)
Phospholipid metabolism, and Small GTP-binding protein domain: tlr0042 (ORF_ID:tlr0042); plsX (Fatty acid/phospholipid synthesis protein); tlr0878 (GTP-binding protein); tll1107 (Glycerol-3-phosphate acyltransferase); tlr1290 (ORF_ID:tlr1290); tlr1586 (Diacylglycerol kinase); tll2111 (Glycerol-3-phosphate dehydrogenase); tlr2283 (GTP-binding protein TypA homolog)
Mixed, incl. Protein folding, and ATP-dependent peptidase activity: ftsH (Cell division protein); tlr0132 (ORF_ID:tlr0132); tll0161 (ORF_ID:tll0161); tsl0163 (ORF_ID:tsl0163); groEL-1 (60kD chaperonin 1); groES (10kD chaperonin); sigD (Group2 RNA polymerase sigma factor); dnaJ-2 (Heat shock protein); clpC (ATP-dependent Clp protease regulatory subunit); clpP1 (ATP-dependent Clp protease proteolytic subunit 1); clpX (ATP-dependent protease ATPase subunit); dpsA (Starvation induced DNA binding protein); tlr0615 (ORF_ID:tlr0615); tll0761 (Heat-inducible transcription repressor HrcA); dnaJ-3 (Heat shock protein); dnaK1 (Chaperone protein); tll0812 (Thioredoxin); tll0815 (ORF_ID:tll0815); sigB (Group 2 RNA polymerase sigma factor); hspA (16.6 kDa small heat shock protein molecular chaperon); tll0881 (ORF_ID:tll0881); tlr0942 (ORF_ID:tlr0942); clpP2 (ATP-dependent Clp protease proteolytic subunit 2); tsr1087 (ATP-dependent Clp protease adapter protein ClpS); htpG (Heat shock protein); grpE (Heat shock protein); tlr1389 (ClpB protein); groEL2 (60kD chaperonin 2); tpx (Thioredoxin peroxidase); dnaK2 (DnaK protein 2); clpP3 (ATP-dependent Clp protease proteolytic subunit 3); tlr1810 (Low molecular weight phosphotyrosine protein); tll1830 (ORF_ID:tll1830); ftsH-4 (Cell division protein); tlr1834 (ORF_ID:tlr1834); tll1924 (Thioredoxin reductase); trxM2 (Thioredoxin M); tll2147 (N-methylpurine-DNA glycosirase); tll2148 (acyl-CoA dehydrogenase family protein); dnaJ-4 (DnaJ protein); dnaK3 (DnaK protein 3); tll2215 (ORF_ID:tll2215); tlr2261 (AhpC/TSA family protein); clpB (Endopeptidase Clp ATP-binding chain B); tll2470 (Dps family DNA-binding stress response protein)
Mixed, incl. Protein folding, and Thioredoxin domain: ftsH (Cell division protein); tlr0132 (ORF_ID:tlr0132); tll0161 (ORF_ID:tll0161); tsl0163 (ORF_ID:tsl0163); groEL-1 (60kD chaperonin 1); groES (10kD chaperonin); dnaJ-2 (Heat shock protein); clpC (ATP-dependent Clp protease regulatory subunit); clpP1 (ATP-dependent Clp protease proteolytic subunit 1); clpX (ATP-dependent protease ATPase subunit); tll0761 (Heat-inducible transcription repressor HrcA); dnaJ-3 (Heat shock protein); dnaK1 (Chaperone protein); tll0812 (Thioredoxin); tll0815 (ORF_ID:tll0815); sigB (Group 2 RNA polymerase sigma factor); hspA (16.6 kDa small heat shock protein molecular chaperon); tll0881 (ORF_ID:tll0881); tlr0942 (ORF_ID:tlr0942); clpP2 (ATP-dependent Clp protease proteolytic subunit 2); tsr1087 (ATP-dependent Clp protease adapter protein ClpS); htpG (Heat shock protein); grpE (Heat shock protein); tlr1389 (ClpB protein); groEL2 (60kD chaperonin 2); tpx (Thioredoxin peroxidase); dnaK2 (DnaK protein 2); clpP3 (ATP-dependent Clp protease proteolytic subunit 3); tlr1810 (Low molecular weight phosphotyrosine protein); tll1924 (Thioredoxin reductase); trxM2 (Thioredoxin M); tll2147 (N-methylpurine-DNA glycosirase); tll2148 (acyl-CoA dehydrogenase family protein); dnaJ-4 (DnaJ protein); dnaK3 (DnaK protein 3); tll2215 (ORF_ID:tll2215); tlr2261 (AhpC/TSA family protein); clpB (Endopeptidase Clp ATP-binding chain B); tll2470 (Dps family DNA-binding stress response protein)
Protein folding, and ATP-dependent peptidase activity: ftsH (Cell division protein); tlr0132 (ORF_ID:tlr0132); tll0161 (ORF_ID:tll0161); groEL-1 (60kD chaperonin 1); groES (10kD chaperonin); dnaJ-2 (Heat shock protein); clpC (ATP-dependent Clp protease regulatory subunit); clpP1 (ATP-dependent Clp protease proteolytic subunit 1); clpX (ATP-dependent protease ATPase subunit); tll0761 (Heat-inducible transcription repressor HrcA); dnaJ-3 (Heat shock protein); dnaK1 (Chaperone protein); sigB (Group 2 RNA polymerase sigma factor); hspA (16.6 kDa small heat shock protein molecular chaperon); tll0881 (ORF_ID:tll0881); tlr0942 (ORF_ID:tlr0942); clpP2 (ATP-dependent Clp protease proteolytic subunit 2); tsr1087 (ATP-dependent Clp protease adapter protein ClpS); htpG (Heat shock protein); grpE (Heat shock protein); tlr1389 (ClpB protein); groEL2 (60kD chaperonin 2); dnaK2 (DnaK protein 2); clpP3 (ATP-dependent Clp protease proteolytic subunit 3); dnaK3 (DnaK protein 3); tll2215 (ORF_ID:tll2215); clpB (Endopeptidase Clp ATP-binding chain B)
Protein folding: tll0161 (ORF_ID:tll0161); groEL-1 (60kD chaperonin 1); groES (10kD chaperonin); dnaJ-2 (Heat shock protein); tll0761 (Heat-inducible transcription repressor HrcA); dnaJ-3 (Heat shock protein); dnaK1 (Chaperone protein); htpG (Heat shock protein); grpE (Heat shock protein); groEL2 (60kD chaperonin 2); dnaK2 (DnaK protein 2); dnaK3 (DnaK protein 3); tll2215 (ORF_ID:tll2215); clpB (Endopeptidase Clp ATP-binding chain B)
Stress response: dnaJ-2 (Heat shock protein); htpG (Heat shock protein); grpE (Heat shock protein); dnaK2 (DnaK protein 2); dnaK3 (DnaK protein 3)
ATP-dependent protein folding chaperone, and Cro/C1-type helix-turn-helix domain: tll0161 (ORF_ID:tll0161); groEL-1 (60kD chaperonin 1); groES (10kD chaperonin); tll0761 (Heat-inducible transcription repressor HrcA); groEL2 (60kD chaperonin 2); tll2215 (ORF_ID:tll2215)
Mostly uncharacterized, incl. Cell envelope, and SpoVT-AbrB domain: tlr0066 (ORF_ID:tlr0066); tll0135 (ORF_ID:tll0135); tlr0249 (ORF_ID:tlr0249); tlr0254 (ORF_ID:tlr0254); tll0269 (ORF_ID:tll0269); tll0300 (Imidazoleglycerol-phosphate dehydratase); tlr0351 (ORF_ID:tlr0351); tsr0373 (ORF_ID:tsr0373); tll0625 (ORF_ID:tll0625); tlr0654 (ORF_ID:tlr0654); tlr0729 (ORF_ID:tlr0729); tlr0754 (ORF_ID:tlr0754); tlr0756 (ORF_ID:tlr0756); tlr0758 (ORF_ID:tlr0758); tsl0785 (ORF_ID:tsl0785); tlr0805 (ORF_ID:tlr0805); tll0839 (ORF_ID:tll0839); tll0840 (ORF_ID:tll0840); tll0941 (ORF_ID:tll0941); tll1008 (ORF_ID:tll1008); tll1059 (ORF_ID:tll1059); tlr1075 (ORF_ID:tlr1075); ycf51 (Ycf51 protein); tlr1101 (ORF_ID:tlr1101); tll1148 (ORF_ID:tll1148); tll1150 (ORF_ID:tll1150); tlr1274 (ORF_ID:tlr1274); tsr1335 (ORF_ID:tsr1335); tsr1432 (ORF_ID:tsr1432); tlr1468 (ORF_ID:tlr1468); tsl1516 (ORF_ID:tsl1516); tll1572 (ORF_ID:tll1572); tsr1584 (ORF_ID:tsr1584); tll1711 (ORF_ID:tll1711); tlr1744 (ORF_ID:tlr1744); tsr1755 (CAB/ELIP/HLIP superfamily protein); tsr1779 (ORF_ID:tsr1779); tsl1837 (ORF_ID:tsl1837); tll1852 (ORF_ID:tll1852); tll1867 (ORF_ID:tll1867); tlr1875 (ORF_ID:tlr1875); tlr1877 (ORF_ID:tlr1877); tll1895 (ORF_ID:tll1895); tlr2015 (ORF_ID:tlr2015); tlr2025 (ORF_ID:tlr2025); tll2044 (ORF_ID:tll2044); tll2067 (ORF_ID:tll2067); tll2145 (ORF_ID:tll2145); tlr2151 (ORF_ID:tlr2151); tll2172 (ORF_ID:tll2172); tlr2217 (ORF_ID:tlr2217); tlr2220 (ORF_ID:tlr2220); tlr2221 (ORF_ID:tlr2221); tlr2249 (ORF_ID:tlr2249); tlr2281 (ORF_ID:tlr2281); tll2367 (ORF_ID:tll2367); cytM (Cytochrome); tlr2451 (ORF_ID:tlr2451); ycf34 (Ycf34 protein)
Mostly uncharacterized, incl. Cell envelope, and SpoVT-AbrB domain: tlr0066 (ORF_ID:tlr0066); tll0135 (ORF_ID:tll0135); tlr0249 (ORF_ID:tlr0249); tlr0254 (ORF_ID:tlr0254); tll0269 (ORF_ID:tll0269); tll0300 (Imidazoleglycerol-phosphate dehydratase); tlr0351 (ORF_ID:tlr0351); tsr0373 (ORF_ID:tsr0373); tll0625 (ORF_ID:tll0625); tlr0654 (ORF_ID:tlr0654); tlr0729 (ORF_ID:tlr0729); tlr0754 (ORF_ID:tlr0754); tlr0756 (ORF_ID:tlr0756); tlr0758 (ORF_ID:tlr0758); tsl0785 (ORF_ID:tsl0785); tlr0805 (ORF_ID:tlr0805); tll0941 (ORF_ID:tll0941); tll1008 (ORF_ID:tll1008); tll1059 (ORF_ID:tll1059); tlr1075 (ORF_ID:tlr1075); ycf51 (Ycf51 protein); tlr1101 (ORF_ID:tlr1101); tll1148 (ORF_ID:tll1148); tll1150 (ORF_ID:tll1150); tlr1274 (ORF_ID:tlr1274); tsr1335 (ORF_ID:tsr1335); tsr1432 (ORF_ID:tsr1432); tlr1468 (ORF_ID:tlr1468); tsl1516 (ORF_ID:tsl1516); tll1572 (ORF_ID:tll1572); tsr1584 (ORF_ID:tsr1584); tll1711 (ORF_ID:tll1711); tlr1744 (ORF_ID:tlr1744); tsr1755 (CAB/ELIP/HLIP superfamily protein); tsr1779 (ORF_ID:tsr1779); tsl1837 (ORF_ID:tsl1837); tll1852 (ORF_ID:tll1852); tll1867 (ORF_ID:tll1867); tlr1875 (ORF_ID:tlr1875); tlr1877 (ORF_ID:tlr1877); tll1895 (ORF_ID:tll1895); tlr2015 (ORF_ID:tlr2015); tlr2025 (ORF_ID:tlr2025); tll2044 (ORF_ID:tll2044); tll2067 (ORF_ID:tll2067); tlr2151 (ORF_ID:tlr2151); tll2172 (ORF_ID:tll2172); tlr2217 (ORF_ID:tlr2217); tlr2249 (ORF_ID:tlr2249); tlr2281 (ORF_ID:tlr2281); tll2367 (ORF_ID:tll2367); cytM (Cytochrome); tlr2451 (ORF_ID:tlr2451); ycf34 (Ycf34 protein)
Clp ATPase, C-terminal, and Clp protease: clpC (ATP-dependent Clp protease regulatory subunit); clpP1 (ATP-dependent Clp protease proteolytic subunit 1); clpX (ATP-dependent protease ATPase subunit); tsr1087 (ATP-dependent Clp protease adapter protein ClpS); tlr1389 (ClpB protein); clpP3 (ATP-dependent Clp protease proteolytic subunit 3)
Mostly uncharacterized, incl. Cell envelope, and SpoVT-AbrB domain: tlr0066 (ORF_ID:tlr0066); tll0135 (ORF_ID:tll0135); tlr0249 (ORF_ID:tlr0249); tll0269 (ORF_ID:tll0269); tll0300 (Imidazoleglycerol-phosphate dehydratase); tlr0351 (ORF_ID:tlr0351); tsr0373 (ORF_ID:tsr0373); tll0625 (ORF_ID:tll0625); tlr0654 (ORF_ID:tlr0654); tlr0729 (ORF_ID:tlr0729); tlr0754 (ORF_ID:tlr0754); tlr0756 (ORF_ID:tlr0756); tlr0758 (ORF_ID:tlr0758); tsl0785 (ORF_ID:tsl0785); tll0941 (ORF_ID:tll0941); tll1008 (ORF_ID:tll1008); tll1059 (ORF_ID:tll1059); tlr1075 (ORF_ID:tlr1075); ycf51 (Ycf51 protein); tlr1101 (ORF_ID:tlr1101); tll1148 (ORF_ID:tll1148); tll1150 (ORF_ID:tll1150); tsr1335 (ORF_ID:tsr1335); tsr1432 (ORF_ID:tsr1432); tlr1468 (ORF_ID:tlr1468); tsl1516 (ORF_ID:tsl1516); tll1572 (ORF_ID:tll1572); tsr1584 (ORF_ID:tsr1584); tlr1744 (ORF_ID:tlr1744); tsr1755 (CAB/ELIP/HLIP superfamily protein); tsr1779 (ORF_ID:tsr1779); tsl1837 (ORF_ID:tsl1837); tll1852 (ORF_ID:tll1852); tll1867 (ORF_ID:tll1867); tlr1875 (ORF_ID:tlr1875); tlr1877 (ORF_ID:tlr1877); tll1895 (ORF_ID:tll1895); tlr2015 (ORF_ID:tlr2015); tlr2025 (ORF_ID:tlr2025); tll2044 (ORF_ID:tll2044); tlr2151 (ORF_ID:tlr2151); tll2172 (ORF_ID:tll2172); tlr2217 (ORF_ID:tlr2217); tlr2249 (ORF_ID:tlr2249); tlr2281 (ORF_ID:tlr2281); tll2367 (ORF_ID:tll2367); cytM (Cytochrome); tlr2451 (ORF_ID:tlr2451); ycf34 (Ycf34 protein)
Peroxiredoxin, C-terminal, and Disulfide oxidoreductase activity: tsl0163 (ORF_ID:tsl0163); tll0812 (Thioredoxin); tll0815 (ORF_ID:tll0815); tpx (Thioredoxin peroxidase); tll1924 (Thioredoxin reductase); tlr2261 (AhpC/TSA family protein)
Mostly uncharacterized, incl. Cell envelope, and Mo-dependent nitrogenase C-terminus: tlr0066 (ORF_ID:tlr0066); tll0135 (ORF_ID:tll0135); tlr0249 (ORF_ID:tlr0249); tll0269 (ORF_ID:tll0269); tlr0351 (ORF_ID:tlr0351); tsr0373 (ORF_ID:tsr0373); tll0625 (ORF_ID:tll0625); tlr0654 (ORF_ID:tlr0654); tlr0729 (ORF_ID:tlr0729); tlr0754 (ORF_ID:tlr0754); tlr0756 (ORF_ID:tlr0756); tlr0758 (ORF_ID:tlr0758); tsl0785 (ORF_ID:tsl0785); tll0941 (ORF_ID:tll0941); tll1008 (ORF_ID:tll1008); tll1059 (ORF_ID:tll1059); tlr1075 (ORF_ID:tlr1075); ycf51 (Ycf51 protein); tlr1101 (ORF_ID:tlr1101); tsr1335 (ORF_ID:tsr1335); tsr1432 (ORF_ID:tsr1432); tlr1468 (ORF_ID:tlr1468); tll1572 (ORF_ID:tll1572); tsr1584 (ORF_ID:tsr1584); tlr1744 (ORF_ID:tlr1744); tsr1755 (CAB/ELIP/HLIP superfamily protein); tll1852 (ORF_ID:tll1852); tll1867 (ORF_ID:tll1867); tlr1875 (ORF_ID:tlr1875); tlr1877 (ORF_ID:tlr1877); tll1895 (ORF_ID:tll1895); tlr2015 (ORF_ID:tlr2015); tlr2025 (ORF_ID:tlr2025); tll2044 (ORF_ID:tll2044); tlr2151 (ORF_ID:tlr2151); tll2172 (ORF_ID:tll2172); tlr2217 (ORF_ID:tlr2217); tlr2249 (ORF_ID:tlr2249); tlr2281 (ORF_ID:tlr2281); tll2367 (ORF_ID:tll2367); cytM (Cytochrome); tlr2451 (ORF_ID:tlr2451); ycf34 (Ycf34 protein)
Mixed, incl. Ribonuclease II/R, and 3-5 exonuclease activity: tll0515 (ORF_ID:tll0515); tlr0592 (Ribonuclease PH); tll0649 (ORF_ID:tll0649); tlr0652 (Ribonuclease II); tlr0653 (ORF_ID:tlr0653); tlr1083 (ORF_ID:tlr1083); zam (Protein conferring resistance to acetazolamide); tlr1878 (DNA-methyltransferase); tlr1879 (ORF_ID:tlr1879); tll2395 (Bifunctional NAD(P)H-hydrate repair enzyme Nnr)
Exonuclease activity, and Ribokinase-like: tll0515 (ORF_ID:tll0515); tlr0592 (Ribonuclease PH); tlr1083 (ORF_ID:tlr1083); zam (Protein conferring resistance to acetazolamide); tll2395 (Bifunctional NAD(P)H-hydrate repair enzyme Nnr)
Mixed, incl. Cell envelope, and Mo-dependent nitrogenase C-terminus: tlr0066 (ORF_ID:tlr0066); tll0269 (ORF_ID:tll0269); tlr0654 (ORF_ID:tlr0654); tlr0754 (ORF_ID:tlr0754); tlr0756 (ORF_ID:tlr0756); tlr0758 (ORF_ID:tlr0758); tsl0785 (ORF_ID:tsl0785); tll1008 (ORF_ID:tll1008); tll1059 (ORF_ID:tll1059); tlr1075 (ORF_ID:tlr1075); ycf51 (Ycf51 protein); tlr1101 (ORF_ID:tlr1101); tsr1335 (ORF_ID:tsr1335); tsr1432 (ORF_ID:tsr1432); tlr1468 (ORF_ID:tlr1468); tll1572 (ORF_ID:tll1572); tlr1744 (ORF_ID:tlr1744); tll1852 (ORF_ID:tll1852); tlr1875 (ORF_ID:tlr1875); tlr1877 (ORF_ID:tlr1877); tlr2015 (ORF_ID:tlr2015); tlr2025 (ORF_ID:tlr2025); tlr2151 (ORF_ID:tlr2151); tll2172 (ORF_ID:tll2172); tlr2217 (ORF_ID:tlr2217); tlr2281 (ORF_ID:tlr2281); tll2367 (ORF_ID:tll2367); tlr2451 (ORF_ID:tlr2451)
Mostly uncharacterized, incl. Mo-dependent nitrogenase C-terminus, and SpoVT-AbrB domain: tlr0654 (ORF_ID:tlr0654); tsl0785 (ORF_ID:tsl0785); ycf51 (Ycf51 protein); tlr1101 (ORF_ID:tlr1101); tsr1335 (ORF_ID:tsr1335); tsr1432 (ORF_ID:tsr1432); tlr1468 (ORF_ID:tlr1468); tlr1744 (ORF_ID:tlr1744); tll1852 (ORF_ID:tll1852); tlr1875 (ORF_ID:tlr1875); tlr1877 (ORF_ID:tlr1877); tlr2015 (ORF_ID:tlr2015); tlr2025 (ORF_ID:tlr2025); tll2172 (ORF_ID:tll2172); tlr2217 (ORF_ID:tlr2217); tlr2281 (ORF_ID:tlr2281); tll2367 (ORF_ID:tll2367); tlr2451 (ORF_ID:tlr2451)
tRNA modification, and Telomere recombination: tll0062 (ORF_ID:tll0062); tlr0143 (ORF_ID:tlr0143); tll0175 (Probable transcriptional regulatory protein tll0175); tlr0177 (tRNA-specific adenosine deaminase); tll0502 (Glycoprotein endopeptidase); ycf62 (tRNA(Ile)-lysidine synthase); tll1956 (ORF_ID:tll1956); tll1983 (tRNA (guanine-N(7)-)-methyltransferase); tsr1984 (ORF_ID:tsr1984); tll2123 (ORF_ID:tll2123); tll2424 (ORF_ID:tll2424)
